Organism: Schrenkiella parvula
Source: MapMan bin assignment (PLAZA 5.0)

Sliding clamp protein (2):
Sp1g06120, Sp4g12300

PCNA sliding clamp loader complex (5):
Sp1g19230, Sp2g01430, Sp2g20910, Sp5g32630, Sp6g23180

MapMan bin: Cell cycle organisation > DNA replication > elongation > DNA-tracking platform
Identifier: 13.2.3.4
Parent bin: Cell cycle organisation > DNA replication > elongation
Child terms with annotated genes: Cell cycle organisation > DNA replication > elongation > DNA-tracking platform > sliding clamp protein (PCNA) (2); Cell cycle organisation > DNA replication > elongation > DNA-tracking platform > PCNA sliding clamp loader complex (5)
